Organism: Thiosulfatimonas sediminis aks77, genome GCF_011398355.1 (Gammaproteobacteria); 12 of 12 orthologous groups of one pathway present.

- ArgA, N-acetylglutamate synthase (COG1246; EC 2.3.1.1): HRR27_RS09550 (WP_173273187.1, 433 aa), HRR27_RS10020 (WP_173273412.1, 152 aa)
- ArgJ, Glutamate N-acetyltransferase (ornithine transacetylase) (COG1364; EC 2.3.1.1;EC 2.3.1.35): HRR27_RS09615 (WP_173273227.1, 409 aa)
- ArgB, N-acetylglutamate kinase (COG0548; EC 2.7.2.8): HRR27_RS09550 (WP_173273187.1, 433 aa), HRR27_RS11500 (WP_243830834.1, 304 aa)
- ArgC, N-acetyl-gamma-glutamylphosphate reductase (COG0002; EC 1.2.1.38): HRR27_RS11075 (WP_173273807.1, 347 aa)
- ArgD, Acetylornithine aminotransferase (COG0160; EC 2.6.1.11): HRR27_RS02675 (WP_173270541.1, 425 aa)
- ArgD, Acetylornithine aminotransferase (COG4992; EC 2.6.1.11;EC 2.6.1.17): HRR27_RS10190 (WP_173273469.1, 392 aa)
- ArgE, Acetylornithine deacetylase (COG0624; EC 3.5.1.16): HRR27_RS06375 (WP_173271991.1, 377 aa)
- CarA, Carbamoylphosphate synthase small subunit (COG0505; EC 6.3.5.5): HRR27_RS08185 (WP_173272647.1, 377 aa)
- CarB, Carbamoylphosphate synthase large subunit (COG0458; EC 6.3.5.5): HRR27_RS08180 (WP_173272639.1, 1071 aa)
- ArgF, Ornithine carbamoyltransferase (COG0078; EC 2.1.3.3): HRR27_RS10195 (WP_173273471.1, 301 aa)
- ArgG, Argininosuccinate synthase (COG0137; EC 6.3.4.5): HRR27_RS05605 (WP_173271705.1, 404 aa)
- ArgH, Argininosuccinate lyase (COG0165; EC 4.3.2.1): HRR27_RS00605 (WP_173269301.1, 465 aa)

Pathway or system: Arginine biosynthesis.
